One subsystem of Gut microbiome atlas model msp_1106, a genome-scale metabolic model of unclassified Prevotella (metagenomic species pangenome msp_1106): 19 reactions.
The model file names no subsystems; reactions are grouped by the subsystem or pathway that their identifiers have in BiGG, VMH, KEGG or MetaCyc, so a group may be only a fragment of its pathway.

1. 1,2-Dihydronaphthalene-1,2-diol dehydrogenase, EC 1.3.1.20
   NADP + 1,2-Dihydronaphthalene-1,2-diol => NADPH + H+ + 1,2-Naphthalenediol  (cytosol)

2. 2,2-Dichloroacetaldehyde:glutathione R-transferase, EC 2.5.1.18
   S-(2,2-Dichloro-1-hydroxy)ethyl glutathione => GSH + 2,2-Dichloroacetaldehyde  (cytosol)

3. RX:glutathione R-transferase, EC 2.5.1.18
   GSH + (1R,2S)-Naphthalene epoxide => (1R)-Hydroxy-(2R)-glutathionyl-1,2-dihydronaphthalene  (cytosol)

4. RX:glutathione R-transferase, EC 2.5.1.18
   GSH + (1S,2R)-Naphthalene epoxide => (1R)-Glutathionyl-(2R)-hydroxy-1,2-dihydronaphthalene  (cytosol)

5. RX:glutathione R-transferase, EC 2.5.1.18
   GSH + (1S,2R)-Naphthalene epoxide => (1S)-Hydroxy-(2S)-glutathionyl-1,2-dihydronaphthalene  (cytosol)

6. 1-Nitronaphthalene-7,8-oxide:glutathione R-transferase, EC 2.5.1.18
   GSH + 1-Nitronaphthalene-7,8-oxide => 1-Nitro-7-hydroxy-8-glutathionyl-7,8-dihydronaphthalene  (cytosol)

7. 1-Nitronaphthalene-7,8-oxide:glutathione R-transferase, EC 2.5.1.18
   GSH + 1-Nitronaphthalene-7,8-oxide => 1-Nitro-7-glutathionyl-8-hydroxy-7,8-dihydronaphthalene  (cytosol)

8. 1-Nitronaphthalene-5,6-oxide:glutathione R-transferase, EC 2.5.1.18
   GSH + 1-Nitronaphthalene-5,6-oxide => 1-Nitro-5-hydroxy-6-glutathionyl-5,6-dihydronaphthalene  (cytosol)

9. 1-Nitronaphthalene-5,6-oxide:glutathione R-transferase, EC 2.5.1.18
   GSH + 1-Nitronaphthalene-5,6-oxide => 1-Nitro-5-glutathionyl-6-hydroxy-5,6-dihydronaphthalene  (cytosol)

10. Bromobenzene-3,4-oxide:glutathione R-transferase, EC 2.5.1.18
   GSH + Bromobenzene-3,4-oxide <=> 3,4-Dihydro-3-hydroxy-4-S-glutathionyl bromobenzene  (cytosol)

11. Bromobenzene-2,3-oxide:glutathione R-transferase, EC 2.5.1.18
   GSH + Bromobenzene-2,3-oxide <=> 2,3-Dihydro-2-S-glutathionyl-3-hydroxy bromobenzene  (cytosol)

12. Benzo[a]pyrene-4,5-oxide:glutathione R-transferase, EC 2.5.1.18
   GSH + Benzo[a]pyrene-4,5-oxide => 4,5-Dihydro-4-hydroxy-5-S-glutathionyl-benzo[a]pyrene  (cytosol)

13. Benzo[a]pyrene-7,8-diol:glutathione R-transferase, EC 2.5.1.18
   GSH + Benzo[a]pyrene-7,8-diol <=> H2O + 7,8-Dihydro-7-hydroxy-8-S-glutathionyl-benzo[a]pyrene  (cytosol)

14. 1,1-Dichloroethylene epoxide:glutathione R-transferase, EC 2.5.1.18
   GSH + 2,2-Dichlorooxirane <=> H+ + Cl- + 2-(S-Glutathionyl)acetyl chloride  (cytosol)

15. Chloroacetyl chloride:glutathione R-transferase, EC 2.5.1.18
   GSH + Chloroacetyl chloride <=> H+ + Cl- + S-(2-Chloroacetyl)glutathione  (cytosol)

16. Trichloroethene:glutathione R-transferase, EC 2.5.1.18
   GSH + TCE <=> H+ + Cl- + DCVG  (cytosol)

17. 2-(S-Glutathionyl)acetyl chloride:glutathione R-transferase, EC 2.5.1.18
   GSH + 2-(S-Glutathionyl)acetyl chloride <=> H+ + Cl- + 2-(S-Glutathionyl)acetyl glutathione  (cytosol)

18. 1,2-Dibromoethane:glutathione R-transferase, EC 2.5.1.18
   GSH + 1,2-Dibromoethane <=> H+ + 2 HBr + Glutathione episulfonium ion  (cytosol)

19. 2-Bromoacetaldehyde:glutathione R-transferase, EC 2.5.1.18
   GSH + 2-Bromoacetaldehyde <=> H+ + HBr + S-(Formylmethyl)glutathione  (cytosol)

Subsystem: Metabolism of xenobiotics by cytochrome P450